Glycogen biosynthesis in Portunus trituberculatus

Class: Glycan biosynthesis. Proteins placed by automatic annotation (unreviewed entries).

Member: glycogen(starch) synthase (EC 2.4.1.11). Genes: GlyS_0 (E2C01_026029, A0A5B7EH34), GSY2 (E2C01_080521, A0A5B7ITP5)
  [(1->4)-alpha-D-glucosyl](n) + UDP-alpha-D-glucose = [(1->4)-alpha-D-glucosyl](n+1) + UDP + H(+) [RHEA:18549]
